Organism: Rattus norvegicus (translated from human by orthology)
Evidence: text mining, prediction, high-throughput screens or automatic expansion of pathway diagrams; not curated as such by hand

Text-mined or predicted regulation:
- Transcription factors without a cited paper, each regulates transcription of [this gene product]: A0A8I5ZMQ8, Esr1, Foxa1, Hnf4a [PAZAR, DoRothEA confidence D]

Target: Nat8f5
Identifier: A0A9K3Y749